MapMan bin: RNA processing > organelle machinery > RNA modification > C-to-U RNA editing > PPR-type RNA editing factor activities > RNA editing factor (OTP85)
Species: Brachypodium distachyon
Database: MapMan bin assignment (PLAZA 5.0)
Identifier: 16.11.3.3.4.50
Parent bin: RNA processing > organelle machinery > RNA modification > C-to-U RNA editing > PPR-type RNA editing factor activities

Genes assigned to this bin (1):
- LOC100842371 (pentatricopeptide repeat-containing protein At2g02980, chloroplastic)
